Pathway: Folate biosynthesis - Phaethon lepturus (White-tailed tropicbird)
KEGG pathway plet00790
Organism: Phaethon lepturus (White-tailed tropicbird) (Eukaryotes > Animals > Birds > other Neoaves)
Derived from the reference map by orthology, which does not show that the pathway is active here.
Class: Metabolism > Metabolism of cofactors and vitamins

## Tetrahydrobiopterin biosynthesis, GTP => BH4 (module M00842, complete in this genome)
(1) GTP => Formamidopyrimidine nucleoside triphosphate. GTP + H2O <=> Formamidopyrimidine nucleoside triphosphate (R00428, EC 3.5.4.16). Catalysed by GTP cyclohydrolase IA: GCH1 (104617374).
(2) Formamidopyrimidine nucleoside triphosphate => 2,5-Diaminopyrimidine nucleoside triphosphate. Formamidopyrimidine nucleoside triphosphate + H2O <=> 2,5-Diaminopyrimidine nucleoside triphosphate + Formate (R05046, EC 3.5.4.16). Catalysed by GTP cyclohydrolase IA: GCH1.
(3) 2,5-Diaminopyrimidine nucleoside triphosphate <=> 2,5-Diamino-6-(5'-triphosphoryl-3',4'-trihydroxy-2'-oxopentyl)-amino-4-oxopyrimidine (R05048, EC 3.5.4.16). Catalysed by GTP cyclohydrolase IA: GCH1.
(4) 2,5-Diamino-6-(5'-triphosphoryl-3',4'-trihydroxy-2'-oxopentyl)-amino-4-oxopyrimidine => 7,8-Dihydroneopterin 3'-triphosphate. 7,8-Dihydroneopterin 3'-triphosphate + H2O <=> 2,5-Diamino-6-(5'-triphosphoryl-3',4'-trihydroxy-2'-oxopentyl)-amino-4-oxopyrimidine (R04639, EC 3.5.4.16). Catalysed by GTP cyclohydrolase IA: GCH1.
(5) 7,8-Dihydroneopterin 3'-triphosphate => 6-Pyruvoyltetrahydropterin. 7,8-Dihydroneopterin 3'-triphosphate <=> 6-Pyruvoyltetrahydropterin + Triphosphate (R04286, EC 4.2.3.12). Catalysed by 6-pyruvoyltetrahydropterin/6-carboxytetrahydropterin synthase: PTS (104613966).
(6) 6-Pyruvoyltetrahydropterin => Tetrahydrobiopterin. Tetrahydrobiopterin + 2 NADP+ <=> 6-Pyruvoyltetrahydropterin + 2 NADPH + 2 H+ (R08208, EC 1.1.1.153). Catalysed by sepiapterin reductase: SPR (104626907).

## Molybdenum cofactor biosynthesis, GTP => molybdenum cofactor (module M00880, complete in this genome)
(1) GTP => (8S)-3',8-Cyclo-7,8-dihydroguanosine 5'-triphosphate. GTP + S-Adenosyl-L-methionine + Reduced acceptor <=> (8S)-3',8-Cyclo-7,8-dihydroguanosine 5'-triphosphate + 5'-Deoxyadenosine + L-Methionine + Acceptor (R09394, EC 4.1.99.22). Catalysed by GTP 3',8-cyclase / cyclic pyranopterin monophosphate synthase: MOCS1 (104621082).
(2) (8S)-3',8-Cyclo-7,8-dihydroguanosine 5'-triphosphate => Precursor Z. (8S)-3',8-Cyclo-7,8-dihydroguanosine 5'-triphosphate + H2O <=> Precursor Z + Diphosphate (R11372, EC 4.6.1.17). Catalysed by GTP 3',8-cyclase / cyclic pyranopterin monophosphate synthase: MOCS1.
(3) Precursor Z => Molybdopterin. Precursor Z + 2 Thiocarboxy-[sulfur-carrier protein] <=> Molybdopterin + 2 Sulfur-carrier protein (R09395, EC 2.8.1.12). Catalysed by molybdopterin synthase catalytic subunit: 104628753.
(4) Molybdopterin => Adenylated molybdopterin. ATP + Molybdopterin <=> Diphosphate + Adenylated molybdopterin (R09726, EC 2.7.7.75). Catalysed by gephyrin: GPHN (104621182).
(5) Adenylated molybdopterin => Molybdoenzyme molybdenum cofactor. Adenylated molybdopterin + Molybdate <=> Molybdoenzyme molybdenum cofactor + AMP + H2O (R09735, EC 2.10.1.1). Catalysed by gephyrin: GPHN.

## Tetrahydrofolate biosynthesis, GTP => THF (module M00126, partly present)
(1) GTP => Formamidopyrimidine nucleoside triphosphate. Reaction R00428 (GCH1), as in step 1 of module M00842.
(2) Formamidopyrimidine nucleoside triphosphate => 2,5-Diaminopyrimidine nucleoside triphosphate. Reaction R05046 (GCH1), as in step 2 of module M00842.
(3) 2,5-Diaminopyrimidine nucleoside triphosphate => 2,5-Diamino-6-(5'-triphosphoryl-3',4'-trihydroxy-2'-oxopentyl)-amino-4-oxopyrimidine. Reaction R05048 (GCH1), as in step 3 of module M00842.
(4) 2,5-Diamino-6-(5'-triphosphoryl-3',4'-trihydroxy-2'-oxopentyl)-amino-4-oxopyrimidine => 7,8-Dihydroneopterin 3'-triphosphate. Reaction R04639 (GCH1), as in step 4 of module M00842.
(5) 7,8-Dihydroneopterin 3'-triphosphate => Dihydroneopterin phosphate. Reaction R04638. No gene is listed for this step.
(6) Dihydroneopterin phosphate => 7,8-Dihydroneopterin. Reaction R04621. No gene is listed for this step.
Alternative to steps 5-6: 7,8-Dihydroneopterin 3'-triphosphate => 7,8-Dihydroneopterin. 7,8-Dihydroneopterin 3'-triphosphate + 3 H2O <=> 7,8-Dihydroneopterin + 3 Orthophosphate (R04620, EC 3.1.3.1). Catalysed by alkaline phosphatase: 104625877.
(7) 7,8-Dihydroneopterin => 6-(Hydroxymethyl)-7,8-dihydropterin. Reaction R03504. No gene is listed for this step.
(8) 6-(Hydroxymethyl)-7,8-dihydropterin => 6-Hydroxymethyl-7,8-dihydropterin diphosphate. Reaction R03503. No gene is listed for this step.
(9) From the product of step 7: 6-(Hydroxymethyl)-7,8-dihydropterin => Dihydropteroate. Reaction R03066. No gene is listed for this step.
(10) From the product of step 8: 6-Hydroxymethyl-7,8-dihydropterin diphosphate => Dihydropteroate. Reaction R03067. No gene is listed for this step.
(11) Dihydropteroate => Dihydrofolate. Reaction R02237. No gene is listed for this step.
(12) Dihydrofolate <=> Tetrahydrofolate. Tetrahydrofolate + NAD+ <=> Dihydrofolate + NADH + H+ (R00936, EC 1.5.1.3). Catalysed by dihydrofolate reductase: DHFR (104621267). Alternatively: Tetrahydrofolate + NADP+ <=> Dihydrofolate + NADPH + H+ (R00939, EC 1.5.1.3). Catalysed by dihydrofolate reductase: DHFR.

## Further reactions
7,8-Dihydroneopterin 3'-triphosphate => 6-Carboxy-5,6,7,8-tetrahydropterin. 7,8-Dihydroneopterin 3'-triphosphate + H2O <=> 6-Carboxy-5,6,7,8-tetrahydropterin + Acetaldehyde + Triphosphate (R09959, EC 4.1.2.50). Catalysed by 6-pyruvoyltetrahydropterin/6-carboxytetrahydropterin synthase: PTS.
Dihydrofolate <=> Folate. Dihydrofolate + NAD+ <=> Folate + NADH + H+ (R02235, EC 1.5.1.3). Catalysed by dihydrofolate reductase: DHFR.
Folate => Tetrahydrofolate. Tetrahydrofolate + 2 NAD+ <=> Folate + 2 NADH + 2 H+ (R00937, EC 1.5.1.3). Catalysed by dihydrofolate reductase: DHFR.
Folate => Tetrahydrofolate. Tetrahydrofolate + 2 NADP+ <=> Folate + 2 NADPH + 2 H+ (R00940, EC 1.5.1.3). Catalysed by dihydrofolate reductase: DHFR.
Dihydrofolate <=> Folate. Dihydrofolate + NADP+ <=> Folate + NADPH + H+ (R02236, EC 1.5.1.3). Catalysed by dihydrofolate reductase: DHFR.
6-Pyruvoyltetrahydropterin => 6-Lactoyl-5,6,7,8-tetrahydropterin. 6-Lactoyl-5,6,7,8-tetrahydropterin + NADP+ <=> 6-Pyruvoyltetrahydropterin + NADPH + H+ (R04285, EC 1.1.1.184, 1.1.1.21). Catalysed by aldehyde reductase: 104623666, 104623668, 104620628, 104621793, 104615085, 104622611; carbonyl reductase 1: 104623629.
6-Lactoyl-5,6,7,8-tetrahydropterin => Tetrahydrobiopterin. Tetrahydrobiopterin + NADP+ <=> 6-Lactoyl-5,6,7,8-tetrahydropterin + NADPH + H+ (R01813, EC 1.1.1.153). Catalysed by sepiapterin reductase: SPR.
Tetrahydrobiopterin => 4a-Hydroxytetrahydrobiopterin. L-Phenylalanine + Tetrahydrobiopterin + Oxygen <=> L-Tyrosine + 4a-Hydroxytetrahydrobiopterin (R07211, EC 1.14.16.1). Catalysed by phenylalanine-4-hydroxylase: PAH (104619511).
4a-Hydroxytetrahydrobiopterin => Dihydrobiopterin. 4a-Hydroxytetrahydrobiopterin <=> Dihydrobiopterin + H2O (R04734, EC 4.2.1.96). Catalysed by 4a-hydroxytetrahydrobiopterin dehydratase: PCBD1 (104625070), 104619591.
Dihydrobiopterin <=> Tetrahydrobiopterin. Dihydrobiopterin + NADH + H+ <=> Tetrahydrobiopterin + NAD+ (R01793, EC 1.5.1.34). Catalysed by dihydropteridine reductase: QDPR (104626992).
Tetrahydrobiopterin => 4a-Hydroxytetrahydrobiopterin. L-Tyrosine + Tetrahydrobiopterin + Oxygen <=> 3,4-Dihydroxy-L-phenylalanine + 4a-Hydroxytetrahydrobiopterin (R07212, EC 1.14.16.2). Catalysed by tyrosine 3-monooxygenase: TH (104620102), 104617694.
Tetrahydrobiopterin => 4a-Hydroxytetrahydrobiopterin. L-Tryptophan + Tetrahydrobiopterin + Oxygen <=> 5-Hydroxy-L-tryptophan + 4a-Hydroxytetrahydrobiopterin (R07213, EC 1.14.16.4). Catalysed by tryptophan 5-monooxygenase: 104621467, TPH1 (104613795).
Dihydrobiopterin <=> Tetrahydrobiopterin. Dihydrobiopterin + NADPH + H+ <=> Tetrahydrobiopterin + NADP+ (R01794, EC 1.5.1.34). Catalysed by dihydropteridine reductase: QDPR.
7,8-Dihydrobiopterin => Tetrahydrobiopterin. Tetrahydrobiopterin + NADP+ <=> 7,8-Dihydrobiopterin + NADPH + H+ (R11765, EC 1.5.1.3). Catalysed by dihydrofolate reductase: DHFR.
Sepiapterin => 7,8-Dihydrobiopterin. 7,8-Dihydrobiopterin + NADP+ <=> Sepiapterin + NADPH + H+ (R02975, EC 1.1.1.153, 1.1.1.184). Catalysed by sepiapterin reductase: SPR; carbonyl reductase 1: 104623629.
6-Pyruvoyltetrahydropterin => 6-(1'-Hydroxy-2'-oxopropyl)-tetrahydropterin. 6-(1'-Hydroxy-2'-oxopropyl)-tetrahydropterin + NADP+ <=> 6-Pyruvoyltetrahydropterin + NADPH + H+ (R11763, EC 1.1.1.153). Catalysed by sepiapterin reductase: SPR.
6-(1'-Hydroxy-2'-oxopropyl)-tetrahydropterin => Tetrahydrobiopterin. Tetrahydrobiopterin + NADP+ <=> 6-(1'-Hydroxy-2'-oxopropyl)-tetrahydropterin + NADPH + H+ (R11764, EC 1.1.1.21). Catalysed by aldehyde reductase: 104623666, 104623668, 104620628, 104621793, 104615085, 104622611.
Molybdoenzyme molybdenum cofactor => Thio-molybdenum cofactor. Molybdoenzyme molybdenum cofactor + L-Cysteine + Reduced acceptor + H+ <=> Thio-molybdenum cofactor + L-Alanine + H2O + Acceptor (R11583, EC 2.8.1.9). Catalysed by molybdenum cofactor sulfurtransferase: 104617391.
THF-polyglutamate => Tetrahydrofolate. THF-polyglutamate + (n-1) H2O <=> Tetrahydrofolate + (n-1) L-Glutamate (R04242, EC 3.4.19.9). Catalysed by gamma-glutamyl hydrolase: GGH (104622960).

## Modules complete in this genome
Tetrahydrobiopterin biosynthesis, GTP => BH4 (M00842)
Molybdenum cofactor biosynthesis, GTP => molybdenum cofactor (M00880)
